Organism: Magnolia biondii
Source: MapMan bin assignment (PLAZA 5.0)

Protein kinase component (1):
MBI02_g39614_MAGBIO

Kinase component (1):
MBI02_g13018_MAGBIO

Dynamically associated protein kinase (2):
MBI05_g22026_MAGBIO, MBI14_g37189_MAGBIO

MapMan bin: External stimuli response > pathogen > pattern-triggered immunity (PTI) network > bacterial elicitor response > FLS2-BAK1 flagellin receptor complex
Identifier: 26.9.1.1.1
Parent bin: External stimuli response > pathogen > pattern-triggered immunity (PTI) network > bacterial elicitor response
Child terms with annotated genes: External stimuli response > pathogen > pattern-triggered immunity (PTI) network > bacterial elicitor response > FLS2-BAK1 flagellin receptor complex > flagellin receptor protein kinase component (FLS2) (1); External stimuli response > pathogen > pattern-triggered immunity (PTI) network > bacterial elicitor response > FLS2-BAK1 flagellin receptor complex > co-receptor kinase component (BAK1) (1); External stimuli response > pathogen > pattern-triggered immunity (PTI) network > bacterial elicitor response > FLS2-BAK1 flagellin receptor complex > dynamically associated protein kinase (BIK1) (2)
